Organism: Mannheimia pernigra. Proteins placed by automatic annotation (unreviewed entries).

Member: glucosamine-1-phosphate N-acetyltransferase (EC 2.3.1.157); UDP-N-acetylglucosamine diphosphorylase (EC 2.7.7.23). Genes: glmU (HV559_06730, A0A7D5DX39)
  alpha-D-glucosamine 1-phosphate + acetyl-CoA = N-acetyl-alpha-D-glucosamine 1-phosphate + CoA + H(+) [RHEA:13725]
  N-acetyl-alpha-D-glucosamine 1-phosphate + UTP + H(+) = UDP-N-acetyl-alpha-D-glucosamine + diphosphate [RHEA:13509]
Member: UDP-3-O-(3-hydroxymyristoyl)glucosamine N-acyltransferase (EC 2.3.1.191). Genes: lpxD (HV559_06435, A0A7H8UUX6)
  a UDP-3-O-[(3R)-3-hydroxyacyl]-alpha-D-glucosamine + a (3R)-hydroxyacyl-[ACP] = a UDP-2-N,3-O-bis[(3R)-3-hydroxyacyl]-alpha-D-glucosamine + holo-[ACP] + H(+) [RHEA:53836]
Member: lipid-A-disaccharide synthase (EC 2.4.1.182). Genes: lpxB (HV559_03125, A0A7D5E089)
  a lipid X + a UDP-2-N,3-O-bis[(3R)-3-hydroxyacyl]-alpha-D-glucosamine = a lipid A disaccharide + UDP + H(+) [RHEA:67828]

Pathway: LPS lipid A biosynthesis (bacterial outer membrane biogenesis) in Mannheimia pernigra.
